# Redox homeostasis > low-molecular-weight scavengers > glutathione metabolism > glutathione degradation > gamma-glutamyl cyclotransferase

Organism: Arabidopsis thaliana
Source: MapMan bin assignment (Mercator4 X4, Ensembl Plants 39)

Genes assigned to this bin (2):
- AT4G31290 (ChaC-like family protein)
- AT5G26220 (ChaC-like family protein)

Identifier: 10.3.3.2.1
Parent bin: Redox homeostasis > low-molecular-weight scavengers > glutathione metabolism > glutathione degradation
